Organism: Flavobacterium succinicans. Proteins placed by automatic annotation (unreviewed entries).

Sub-pathway: thiamine phosphate from 4-amino-2-methyl-5-diphosphomethylpyrimidine and 4-methyl-5-(2-phosphoethyl)-thiazole
Step 1 of 1: thiamine phosphate synthase (EC 2.5.1.3). Genes: thiE (SAMN05444143_101485, A0A1I4RRV9)
  2-(2-carboxy-4-methylthiazol-5-yl)ethyl phosphate + 4-amino-2-methyl-5-(diphosphooxymethyl)pyrimidine + 2 H(+) = thiamine phosphate + CO2 + diphosphate [RHEA:47848]
  2-[(2R,5Z)-2-carboxy-4-methylthiazol-5(2H)-ylidene]ethyl phosphate + 4-amino-2-methyl-5-(diphosphooxymethyl)pyrimidine + 2 H(+) = thiamine phosphate + CO2 + diphosphate [RHEA:47844]
  4-methyl-5-(2-phosphooxyethyl)-thiazole + 4-amino-2-methyl-5-(diphosphooxymethyl)pyrimidine + H(+) = thiamine phosphate + diphosphate [RHEA:22328]

Sub-pathway: thiamine diphosphate from thiamine phosphate
Step 1 of 1: thiamine-phosphate kinase (EC 2.7.4.16). Genes: thiL (FLB_19710, A0A199XPM7), thiL (SAMN05444143_10444, A0A1I4UYM2)
  thiamine phosphate + ATP = thiamine diphosphate + ADP [RHEA:15913]

Not placed at a step:
Member: phosphomethylpyrimidine synthase (EC 4.1.99.17). Genes: thiC (SAMN05444143_101488, A0A1I4RS49)
  5-amino-1-(5-phospho-beta-D-ribosyl)imidazole + S-adenosyl-L-methionine = 4-amino-2-methyl-5-(phosphooxymethyl)pyrimidine + CO + 5'-deoxyadenosine + formate + L-methionine + 3 H(+) [RHEA:24840]
Member: thiazole synthase (EC 2.8.1.10). Genes: thiG (SAMN05444143_101484, A0A1I4RSB2)
  [ThiS sulfur-carrier protein]-C-terminal-Gly-aminoethanethioate + 2-iminoacetate + 1-deoxy-D-xylulose 5-phosphate = [ThiS sulfur-carrier protein]-C-terminal Gly-Gly + 2-[(2R,5Z)-2-carboxy-4-methylthiazol-5(2H)-ylidene]ethyl phosphate + 2 H2O + H(+) [RHEA:26297]

Pathway: thiamine diphosphate biosynthesis (cofactor biosynthesis) in Flavobacterium succinicans.
